D-Amino acid metabolism - Nostoc carneum
KEGG pathway ncw00470
Organism: Nostoc carneum (Prokaryotes > Bacteria > Cyanobacteriota > Nostoc)
Genes are placed on KEGG's reference pathway by orthology. The organism may not use every step.
Only part of this genome's gene assignments is listed here.
Class: Metabolism > Metabolism of other amino acids

Reactions:
* L-Alanine <=> D-Alanine (R00401, EC 5.1.1.1). Catalysed by alanine racemase: NIES2107_03690.
* D-Alanine => D-Alanyl-D-alanine. ATP + 2 D-Alanine <=> ADP + Orthophosphate + D-Alanyl-D-alanine (R01150, EC 6.3.2.4). Catalysed by D-alanine-D-alanine ligase: NIES2107_70320.
* D-Glutamate => UDP-N-acetylmuramoyl-L-alanyl-D-glutamate. ATP + UDP-N-acetylmuramoyl-L-alanine + D-Glutamate <=> ADP + Orthophosphate + UDP-N-acetylmuramoyl-L-alanyl-D-glutamate (R02783, EC 6.3.2.9). Catalysed by UDP-N-acetylmuramoylalanine--D-glutamate ligase: murD (NIES2107_00610).
